Glycerophospholipid metabolism in Neoasaia chiangmaiensis

Class: Membrane lipid metabolism. Proteins placed by automatic annotation (unreviewed entries).

Member: glycerol-3-phosphate dehydrogenase [NAD(P)(+)] (EC 1.1.1.94); glycerol-3-phosphate dehydrogenase (NAD(+)) (EC 1.1.1.8). Genes: gpsA (A0U93_03515, A0A1U9KMY3)
  sn-glycerol 3-phosphate + NAD(+) = dihydroxyacetone phosphate + NADH + H(+) [RHEA:11092]
  sn-glycerol 3-phosphate + NADP(+) = dihydroxyacetone phosphate + NADPH + H(+) [RHEA:11096]
